# Chromatin organisation > nucleosome remodeling > SWR1 chromatin remodeling complex > SWR1/NuA4-complexes shared module

Organism: Lotus japonicus
Source: MapMan bin assignment (MapMan store resource 543)

Chromatin organisation > nucleosome remodeling > SWR1 chromatin remodeling complex > SWR1/NuA4-complexes shared module > component ARP4 (1):
- lotjagi2g1v0247800

Chromatin organisation > nucleosome remodeling > SWR1 chromatin remodeling complex > SWR1/NuA4-complexes shared module > component YAF9 (2):
- lotjagi2g1v0381600
- lotjagi3g1v0516000

Chromatin organisation > nucleosome remodeling > SWR1 chromatin remodeling complex > SWR1/NuA4-complexes shared module > recruitment factor component SWC4 (2):
lotjagi1g1v0757000, lotjagi5g1v0242300

Identifier: 12.4.4.7
Parent bin: Chromatin organisation > nucleosome remodeling > SWR1 chromatin remodeling complex
Child terms with annotated genes: Chromatin organisation > nucleosome remodeling > SWR1 chromatin remodeling complex > SWR1/NuA4-complexes shared module > component ARP4 (1); Chromatin organisation > nucleosome remodeling > SWR1 chromatin remodeling complex > SWR1/NuA4-complexes shared module > component YAF9 (2); Chromatin organisation > nucleosome remodeling > SWR1 chromatin remodeling complex > SWR1/NuA4-complexes shared module > recruitment factor component SWC4 (2)
